One subsystem of AGORA2 Eubacterium biforme DSM 3989, a genome-scale metabolic model of Eubacterium biforme DSM 3989, version 2.01: 3 reactions and 4 genes.

- D-Glycero-D-manno-heptose 1,7-bisphosphate + H2O -> D-Glycero-D-manno-heptose 1-phosphate + phosphate in the cytosol. D-glycero-D-manno-heptose 1,7-bisphosphate phosphatase (EC 3.1.3.82, 3.1.3.83), encoded by 518637.5.peg.120.
- Sedoheptulose 7-phosphate <-> D-Glycero-D-manno-heptose 7-phosphate in the cytosol. sedoheptulose 7-phosphate isomerase (reversible) (EC 5.3.1.-), encoded by 518637.5.peg.119.
- dTDP-4-dehydro-6-deoxy-L-mannose(2-) + H+ + NADPH <-> dTDP-L-rhamnose + NADP+ in the cytosol. dTDP-4-dehydrorhamnose reductase, reversible (EC 1.1.1.133), encoded by 518637.5.peg.107 and 518637.5.peg.1816.

Subsystem: Lipopolysaccharide biosynthesis